Alanine and Aspartate Metabolism in Magnetospirillum magneticum AMB 1
Subsystem of EMBL GEMs Magnetospirillum magneticum AMB 1, a genome-scale metabolic model of Magnetospirillum magneticum AMB 1. It holds 8 reactions and 14 genes.
The model file names no subsystems; reactions are grouped by the subsystem or pathway that their identifiers have in BiGG, VMH, KEGG or MetaCyc, so a group may be only a fragment of its pathway.

reaction | equation | compartment | EC | gene rule | PMID
ALAR: Alanine racemase | L-Alanine ⇌ D-Alanine | cytosol | 5.1.1.1 | WP_043744158.1 | -
DAAD: D-Amino acid dehydrogenase | D-Alanine + Flavin adenine dinucleotide oxidized + H2O → Flavin adenine dinucleotide reduced + Ammonium + Pyruvate | cytosol | 1.4.99.1 | WP_011385177.1 | -
ALATA_L: L-alanine transaminase | 2-Oxoglutarate + L-Alanine ⇌ L-Glutamate + Pyruvate | cytosol | 2.6.1.2 | WP_011383237.1 or WP_011386083.1 | -
ASPTA: Aspartate transaminase | 2-Oxoglutarate + L-Aspartate ⇌ L-Glutamate + Oxaloacetate | cytosol | 2.6.1.1 | WP_011382998.1 or WP_011383237.1 or WP_043743334.1 or WP_043743690.1 | -
ASPTA6: E L-alanine-alpha-keto acid aminotransferase | L-Alanine + Oxaloacetate ⇌ L-Aspartate + Pyruvate | cytosol | 2.6.1.12 | WP_011384845.1 | -
ASNS1: Asparagine synthase (glutamine-hydrolysing) | L-Aspartate + ATP + L-Glutamine + H2O → AMP + L-Asparagine + L-Glutamate + H+ + Diphosphate | cytosol | 6.3.5.4 | WP_011382566.1 or WP_011383678.1 or WP_011383872.1 or WP_043745402.1 | -
ASPO1: L-aspartate oxidase | L-Aspartate + H2O + O2 → Hydrogen peroxide + Ammonium + Oxaloacetate | cytosol | 1.4.3.2 | WP_011386238.1 | -
ASADi: Aspartate semialdehyde dehydrogenase  irreversible | 4-Phospho-L-aspartate + H+ + Nicotinamide adenine dinucleotide phosphate - reduced → L-Aspartate 4-semialdehyde + Nicotinamide adenine dinucleotide phosphate + Phosphate | cytosol | 1.2.1.11 | WP_011383715.1 | -